Hopanoid biosynthesis in Micromonospora chersina

Class: Secondary metabolite biosynthesis. Proteins placed by automatic annotation (unreviewed entries).

Other members. Genes: GA0070603_5964 (A0A1C6VZ74)
